Organism: Lapidilactobacillus dextrinicus DSM 20335. Proteins placed by automatic annotation (unreviewed entries).

Other members. Genes: FC84_GL000381 (A0A0R2BRV6)

Pathway: sucrose metabolism (glycan biosynthesis) in Lapidilactobacillus dextrinicus DSM 20335.
